Nucleotide excision repair - Pelotomaculum thermopropionicum
KEGG pathway pth03420
Organism: Pelotomaculum thermopropionicum (Prokaryotes > Bacteria > Clostridia > Pelotomaculum)
Genes are placed on KEGG's reference pathway by orthology. The organism may not use every step.
Class: Genetic Information Processing > Replication and repair

Genes
  PTH_0117: hypothetical protein [K03723; EC 5.6.2.4]
  UvrA (PTH_2737): excinuclease ATPase subunit [K03701]
  UvrB (PTH_0116): helicase subunit of the DNA excision repair complex [K03702]
  UvrB (PTH_2738): helicase subunit of the DNA excision repair complex [K03702]
  UvrC (PTH_2736): nuclease subunit of the excinuclease complex [K03703]
  UvrD (PTH_2529): superfamily I DNA and RNA helicases [K03657; EC 5.6.2.4]
  PolA (PTH_1976): DNA polymerase I - 3'-5' exonuclease and polymerase domains [K02335; EC 2.7.7.7]
  Lig (PTH_2527): NAD-dependent DNA ligase [K01972; EC 6.5.1.2]
